MapMan bin: Cell division > cell cycle organisation > cell cycle control > CYCLIN regulatory protein activities > regulatory protein (CYCT)
Species: Solanum lycopersicum
Database: MapMan bin assignment (MapMan store resource 539)
Identifier: 13.2.1.1.9
Parent bin: Cell division > cell cycle organisation > cell cycle control > CYCLIN regulatory protein activities

Genes assigned to this bin (3):
- LOC101250904 (cyclin-T1-3)
- LOC101258485 (putative cyclin-T1-1)
- LOC101260979 (cyclin-T1-3)
